CDP-diacylglycerol biosynthesis in Scleropages formosus

Class: Phospholipid metabolism. Proteins placed by automatic annotation (unreviewed entries).

Sub-pathway: CDP-diacylglycerol from sn-glycerol 3-phosphate
Step 1 of 3: glycerol-3-phosphate 1-O-acyltransferase (EC 2.3.1.15). Genes: gpam (A0A8C9SM38)
  sn-glycerol 3-phosphate + an acyl-CoA = a 1-acyl-sn-glycero-3-phosphate + CoA [RHEA:15325]
  sn-glycerol 3-phosphate + hexadecanoyl-CoA = 1-hexadecanoyl-sn-glycero-3-phosphate + CoA [RHEA:35723]
  sn-glycerol 3-phosphate + (9Z)-octadecenoyl-CoA = 1-(9Z-octadecenoyl)-sn-glycero-3-phosphate + CoA [RHEA:37199]
  dodecanoyl-CoA + sn-glycerol 3-phosphate = 1-dodecanoyl-sn-glycerol 3-phosphate + CoA [RHEA:35727]
  (9Z,12Z)-octadecadienoyl-CoA + sn-glycerol 3-phosphate = 1-(9Z,12Z)-octadecadienoyl-sn-glycero-3-phosphate + CoA [RHEA:37203]
  sn-glycerol 3-phosphate + octadecanoyl-CoA = 1-octadecanoyl-sn-glycero-3-phosphate + CoA [RHEA:37195]
  1-acyl-sn-glycero-3-phospho-(1'-sn-glycerol) + an acyl-CoA = a 1,2-diacyl-sn-glycero-3-phospho-(1'-sn-glycerol) + CoA [RHEA:33203]
Step 1 of 3: glycerol-3-phosphate 1-O-acyltransferase (EC 2.3.1.15). Genes: gpam (A0A8C9SBD3)
  sn-glycerol 3-phosphate + an acyl-CoA = a 1-acyl-sn-glycero-3-phosphate + CoA [RHEA:15325]
  sn-glycerol 3-phosphate + hexadecanoyl-CoA = 1-hexadecanoyl-sn-glycero-3-phosphate + CoA [RHEA:35723]
  sn-glycerol 3-phosphate + (9Z)-octadecenoyl-CoA = 1-(9Z-octadecenoyl)-sn-glycero-3-phosphate + CoA [RHEA:37199]
  (9Z,12Z)-octadecadienoyl-CoA + sn-glycerol 3-phosphate = 1-(9Z,12Z)-octadecadienoyl-sn-glycero-3-phosphate + CoA [RHEA:37203]
  dodecanoyl-CoA + sn-glycerol 3-phosphate = 1-dodecanoyl-sn-glycerol 3-phosphate + CoA [RHEA:35727]
  sn-glycerol 3-phosphate + octadecanoyl-CoA = 1-octadecanoyl-sn-glycero-3-phosphate + CoA [RHEA:37195]
  1-acyl-sn-glycero-3-phospho-(1'-sn-glycerol) + an acyl-CoA = a 1,2-diacyl-sn-glycero-3-phospho-(1'-sn-glycerol) + CoA [RHEA:33203]
Step 3 of 3: phosphatidate cytidylyltransferase (EC 2.7.7.41). Genes: tamm41 (A0A8C9QZX9), cds2 (A0A8C9T5M0)
  a 1,2-diacyl-sn-glycero-3-phosphate + CTP + H(+) = a CDP-1,2-diacyl-sn-glycerol + diphosphate [RHEA:16229]
Step 3 of 3: phosphatidate cytidylyltransferase (EC 2.7.7.41). Genes: cds1 (A0A8C9T9U9)
  a 1,2-diacyl-sn-glycero-3-phosphate + CTP + H(+) = a CDP-1,2-diacyl-sn-glycerol + diphosphate [RHEA:16229]
  1-octadecanoyl-2-(5Z,8Z,11Z,14Z-eicosatetraenoyl)-sn-glycero-3-phosphate + CTP + H(+) = 1-octadecanoyl-2-(5Z,8Z,11Z,14Z-eicosatetraenoyl)-sn-glycero-3-cytidine-5'-diphosphate + diphosphate [RHEA:45648]
  1,2-di-(5Z,8Z,11Z,14Z)-eicosatetraenoyl-sn-glycero-3-phosphate + CTP + H(+) = 1,2-di-(5Z,8Z,11Z,14Z-eicosatetraenoyl)-sn-glycero-3-cytidine-5'-diphosphate + diphosphate [RHEA:45656]
  1-octadecanoyl-2-(9Z,12Z-octadecadienoyl)-sn-glycero-3-phosphate + CTP + H(+) = 1-octadecanoyl-2-(9Z,12Z-octadecadienoyl)-sn-glycero-3-cytidine-5'-diphosphate + diphosphate [RHEA:45660]
  1,2-di-(9Z,12Z-octadecadienoyl)-sn-glycero-3-phosphate + CTP + H(+) = 1,2-di-(9Z,12Z-octadecadienoyl)-sn-glycero-3-cytidine-5'-diphosphate + diphosphate [RHEA:45672]
  1,2-di-(9Z-octadecenoyl)-sn-glycero-3-phosphate + CTP + H(+) = 1,2-di-(9Z-octadecenoyl)-sn-glycero-3-cytidine-5'-diphosphate + diphosphate [RHEA:45676]
  1-octadecanoyl-2-(4Z,7Z,10Z,13Z,16Z,19Z-docosahexaenoyl)-sn-glycero-3-phosphate + CTP + H(+) = 1-octadecanoyl-2-(4Z,7Z,10Z,13Z,16Z,19Z-docosahexaenoyl)-sn-glycero-3-cytidine-5'-diphosphate + diphosphate [RHEA:45668]
  1-octadecanoyl-2-(9Z-octadecenoyl)-sn-glycero-3-phosphate + CTP + H(+) = 1-octadecanoyl-2-(9Z-octadecenoyl)-sn-glycero-3-cytidine-5'-diphosphate + diphosphate [RHEA:45664]
  1-hexadecanoyl-2-(5Z,8Z,11Z,14Z-eicosatetraenoyl)-sn-glycero-3-phosphate + CTP + H(+) = 1-hexadecanoyl-2-(5Z,8Z,11Z,14Z-eicosatetraenoyl)-sn-glycero-3-cytidine-5'-diphosphate + diphosphate [RHEA:45652]
Step 3 of 3: phosphatidate cytidylyltransferase (EC 2.7.7.41). Genes: cds1 (A0A8C9RS72)
  a 1,2-diacyl-sn-glycero-3-phosphate + CTP + H(+) = a CDP-1,2-diacyl-sn-glycerol + diphosphate [RHEA:16229]
  1-octadecanoyl-2-(5Z,8Z,11Z,14Z-eicosatetraenoyl)-sn-glycero-3-phosphate + CTP + H(+) = 1-octadecanoyl-2-(5Z,8Z,11Z,14Z-eicosatetraenoyl)-sn-glycero-3-cytidine-5'-diphosphate + diphosphate [RHEA:45648]
  1-octadecanoyl-2-(9Z,12Z-octadecadienoyl)-sn-glycero-3-phosphate + CTP + H(+) = 1-octadecanoyl-2-(9Z,12Z-octadecadienoyl)-sn-glycero-3-cytidine-5'-diphosphate + diphosphate [RHEA:45660]
  1-octadecanoyl-2-(9Z-octadecenoyl)-sn-glycero-3-phosphate + CTP + H(+) = 1-octadecanoyl-2-(9Z-octadecenoyl)-sn-glycero-3-cytidine-5'-diphosphate + diphosphate [RHEA:45664]
  1,2-di-(5Z,8Z,11Z,14Z)-eicosatetraenoyl-sn-glycero-3-phosphate + CTP + H(+) = 1,2-di-(5Z,8Z,11Z,14Z-eicosatetraenoyl)-sn-glycero-3-cytidine-5'-diphosphate + diphosphate [RHEA:45656]
  1,2-di-(9Z,12Z-octadecadienoyl)-sn-glycero-3-phosphate + CTP + H(+) = 1,2-di-(9Z,12Z-octadecadienoyl)-sn-glycero-3-cytidine-5'-diphosphate + diphosphate [RHEA:45672]
  1,2-di-(9Z-octadecenoyl)-sn-glycero-3-phosphate + CTP + H(+) = 1,2-di-(9Z-octadecenoyl)-sn-glycero-3-cytidine-5'-diphosphate + diphosphate [RHEA:45676]
  1-hexadecanoyl-2-(5Z,8Z,11Z,14Z-eicosatetraenoyl)-sn-glycero-3-phosphate + CTP + H(+) = 1-hexadecanoyl-2-(5Z,8Z,11Z,14Z-eicosatetraenoyl)-sn-glycero-3-cytidine-5'-diphosphate + diphosphate [RHEA:45652]
  1-octadecanoyl-2-(4Z,7Z,10Z,13Z,16Z,19Z-docosahexaenoyl)-sn-glycero-3-phosphate + CTP + H(+) = 1-octadecanoyl-2-(4Z,7Z,10Z,13Z,16Z,19Z-docosahexaenoyl)-sn-glycero-3-cytidine-5'-diphosphate + diphosphate [RHEA:45668]
Step 3 of 3: phosphatidate cytidylyltransferase (EC 2.7.7.41). Genes: cds1 (A0A8C9TEQ6), LOC108924999 (A0A8C9TW22)
  a 1,2-diacyl-sn-glycero-3-phosphate + CTP + H(+) = a CDP-1,2-diacyl-sn-glycerol + diphosphate [RHEA:16229]
  1-octadecanoyl-2-(5Z,8Z,11Z,14Z-eicosatetraenoyl)-sn-glycero-3-phosphate + CTP + H(+) = 1-octadecanoyl-2-(5Z,8Z,11Z,14Z-eicosatetraenoyl)-sn-glycero-3-cytidine-5'-diphosphate + diphosphate [RHEA:45648]
  1-octadecanoyl-2-(9Z,12Z-octadecadienoyl)-sn-glycero-3-phosphate + CTP + H(+) = 1-octadecanoyl-2-(9Z,12Z-octadecadienoyl)-sn-glycero-3-cytidine-5'-diphosphate + diphosphate [RHEA:45660]
  1,2-di-(9Z,12Z-octadecadienoyl)-sn-glycero-3-phosphate + CTP + H(+) = 1,2-di-(9Z,12Z-octadecadienoyl)-sn-glycero-3-cytidine-5'-diphosphate + diphosphate [RHEA:45672]
  1,2-di-(5Z,8Z,11Z,14Z)-eicosatetraenoyl-sn-glycero-3-phosphate + CTP + H(+) = 1,2-di-(5Z,8Z,11Z,14Z-eicosatetraenoyl)-sn-glycero-3-cytidine-5'-diphosphate + diphosphate [RHEA:45656]
  1-octadecanoyl-2-(9Z-octadecenoyl)-sn-glycero-3-phosphate + CTP + H(+) = 1-octadecanoyl-2-(9Z-octadecenoyl)-sn-glycero-3-cytidine-5'-diphosphate + diphosphate [RHEA:45664]
  1,2-di-(9Z-octadecenoyl)-sn-glycero-3-phosphate + CTP + H(+) = 1,2-di-(9Z-octadecenoyl)-sn-glycero-3-cytidine-5'-diphosphate + diphosphate [RHEA:45676]
  1-octadecanoyl-2-(4Z,7Z,10Z,13Z,16Z,19Z-docosahexaenoyl)-sn-glycero-3-phosphate + CTP + H(+) = 1-octadecanoyl-2-(4Z,7Z,10Z,13Z,16Z,19Z-docosahexaenoyl)-sn-glycero-3-cytidine-5'-diphosphate + diphosphate [RHEA:45668]
  1-hexadecanoyl-2-(5Z,8Z,11Z,14Z-eicosatetraenoyl)-sn-glycero-3-phosphate + CTP + H(+) = 1-hexadecanoyl-2-(5Z,8Z,11Z,14Z-eicosatetraenoyl)-sn-glycero-3-cytidine-5'-diphosphate + diphosphate [RHEA:45652]
Step 3 of 3: phosphatidate cytidylyltransferase (EC 2.7.7.41). Genes: cds2 (A0A8C9TQC7), cds1 (A0A8D0CH85)
  a 1,2-diacyl-sn-glycero-3-phosphate + CTP + H(+) = a CDP-1,2-diacyl-sn-glycerol + diphosphate [RHEA:16229]
  1-octadecanoyl-2-(5Z,8Z,11Z,14Z-eicosatetraenoyl)-sn-glycero-3-phosphate + CTP + H(+) = 1-octadecanoyl-2-(5Z,8Z,11Z,14Z-eicosatetraenoyl)-sn-glycero-3-cytidine-5'-diphosphate + diphosphate [RHEA:45648]
  1,2-di-(9Z,12Z-octadecadienoyl)-sn-glycero-3-phosphate + CTP + H(+) = 1,2-di-(9Z,12Z-octadecadienoyl)-sn-glycero-3-cytidine-5'-diphosphate + diphosphate [RHEA:45672]
  1,2-di-(5Z,8Z,11Z,14Z)-eicosatetraenoyl-sn-glycero-3-phosphate + CTP + H(+) = 1,2-di-(5Z,8Z,11Z,14Z-eicosatetraenoyl)-sn-glycero-3-cytidine-5'-diphosphate + diphosphate [RHEA:45656]
  1-hexadecanoyl-2-(5Z,8Z,11Z,14Z-eicosatetraenoyl)-sn-glycero-3-phosphate + CTP + H(+) = 1-hexadecanoyl-2-(5Z,8Z,11Z,14Z-eicosatetraenoyl)-sn-glycero-3-cytidine-5'-diphosphate + diphosphate [RHEA:45652]
  1-octadecanoyl-2-(4Z,7Z,10Z,13Z,16Z,19Z-docosahexaenoyl)-sn-glycero-3-phosphate + CTP + H(+) = 1-octadecanoyl-2-(4Z,7Z,10Z,13Z,16Z,19Z-docosahexaenoyl)-sn-glycero-3-cytidine-5'-diphosphate + diphosphate [RHEA:45668]
  1,2-di-(9Z-octadecenoyl)-sn-glycero-3-phosphate + CTP + H(+) = 1,2-di-(9Z-octadecenoyl)-sn-glycero-3-cytidine-5'-diphosphate + diphosphate [RHEA:45676]
  1-octadecanoyl-2-(9Z-octadecenoyl)-sn-glycero-3-phosphate + CTP + H(+) = 1-octadecanoyl-2-(9Z-octadecenoyl)-sn-glycero-3-cytidine-5'-diphosphate + diphosphate [RHEA:45664]
  1-octadecanoyl-2-(9Z,12Z-octadecadienoyl)-sn-glycero-3-phosphate + CTP + H(+) = 1-octadecanoyl-2-(9Z,12Z-octadecadienoyl)-sn-glycero-3-cytidine-5'-diphosphate + diphosphate [RHEA:45660]
Step 3 of 3: phosphatidate cytidylyltransferase (EC 2.7.7.41). Genes: cds2 (A0A8C9VVZ9)
  a 1,2-diacyl-sn-glycero-3-phosphate + CTP + H(+) = a CDP-1,2-diacyl-sn-glycerol + diphosphate [RHEA:16229]
  1-hexadecanoyl-2-(5Z,8Z,11Z,14Z-eicosatetraenoyl)-sn-glycero-3-phosphate + CTP + H(+) = 1-hexadecanoyl-2-(5Z,8Z,11Z,14Z-eicosatetraenoyl)-sn-glycero-3-cytidine-5'-diphosphate + diphosphate [RHEA:45652]
  1,2-di-(9Z-octadecenoyl)-sn-glycero-3-phosphate + CTP + H(+) = 1,2-di-(9Z-octadecenoyl)-sn-glycero-3-cytidine-5'-diphosphate + diphosphate [RHEA:45676]
  1,2-di-(9Z,12Z-octadecadienoyl)-sn-glycero-3-phosphate + CTP + H(+) = 1,2-di-(9Z,12Z-octadecadienoyl)-sn-glycero-3-cytidine-5'-diphosphate + diphosphate [RHEA:45672]
  1-octadecanoyl-2-(9Z-octadecenoyl)-sn-glycero-3-phosphate + CTP + H(+) = 1-octadecanoyl-2-(9Z-octadecenoyl)-sn-glycero-3-cytidine-5'-diphosphate + diphosphate [RHEA:45664]
  1-octadecanoyl-2-(4Z,7Z,10Z,13Z,16Z,19Z-docosahexaenoyl)-sn-glycero-3-phosphate + CTP + H(+) = 1-octadecanoyl-2-(4Z,7Z,10Z,13Z,16Z,19Z-docosahexaenoyl)-sn-glycero-3-cytidine-5'-diphosphate + diphosphate [RHEA:45668]
  1-octadecanoyl-2-(5Z,8Z,11Z,14Z-eicosatetraenoyl)-sn-glycero-3-phosphate + CTP + H(+) = 1-octadecanoyl-2-(5Z,8Z,11Z,14Z-eicosatetraenoyl)-sn-glycero-3-cytidine-5'-diphosphate + diphosphate [RHEA:45648]
  1-octadecanoyl-2-(9Z,12Z-octadecadienoyl)-sn-glycero-3-phosphate + CTP + H(+) = 1-octadecanoyl-2-(9Z,12Z-octadecadienoyl)-sn-glycero-3-cytidine-5'-diphosphate + diphosphate [RHEA:45660]
  1,2-di-(5Z,8Z,11Z,14Z)-eicosatetraenoyl-sn-glycero-3-phosphate + CTP + H(+) = 1,2-di-(5Z,8Z,11Z,14Z-eicosatetraenoyl)-sn-glycero-3-cytidine-5'-diphosphate + diphosphate [RHEA:45656]
Step 3 of 3: phosphatidate cytidylyltransferase (EC 2.7.7.41). Genes: LOC108924999 (A0A8C9W3B1)
  a 1,2-diacyl-sn-glycero-3-phosphate + CTP + H(+) = a CDP-1,2-diacyl-sn-glycerol + diphosphate [RHEA:16229]
  1,2-di-(5Z,8Z,11Z,14Z)-eicosatetraenoyl-sn-glycero-3-phosphate + CTP + H(+) = 1,2-di-(5Z,8Z,11Z,14Z-eicosatetraenoyl)-sn-glycero-3-cytidine-5'-diphosphate + diphosphate [RHEA:45656]
  1-octadecanoyl-2-(5Z,8Z,11Z,14Z-eicosatetraenoyl)-sn-glycero-3-phosphate + CTP + H(+) = 1-octadecanoyl-2-(5Z,8Z,11Z,14Z-eicosatetraenoyl)-sn-glycero-3-cytidine-5'-diphosphate + diphosphate [RHEA:45648]
  1-octadecanoyl-2-(9Z,12Z-octadecadienoyl)-sn-glycero-3-phosphate + CTP + H(+) = 1-octadecanoyl-2-(9Z,12Z-octadecadienoyl)-sn-glycero-3-cytidine-5'-diphosphate + diphosphate [RHEA:45660]
  1-octadecanoyl-2-(9Z-octadecenoyl)-sn-glycero-3-phosphate + CTP + H(+) = 1-octadecanoyl-2-(9Z-octadecenoyl)-sn-glycero-3-cytidine-5'-diphosphate + diphosphate [RHEA:45664]
  1,2-di-(9Z,12Z-octadecadienoyl)-sn-glycero-3-phosphate + CTP + H(+) = 1,2-di-(9Z,12Z-octadecadienoyl)-sn-glycero-3-cytidine-5'-diphosphate + diphosphate [RHEA:45672]
  1-octadecanoyl-2-(4Z,7Z,10Z,13Z,16Z,19Z-docosahexaenoyl)-sn-glycero-3-phosphate + CTP + H(+) = 1-octadecanoyl-2-(4Z,7Z,10Z,13Z,16Z,19Z-docosahexaenoyl)-sn-glycero-3-cytidine-5'-diphosphate + diphosphate [RHEA:45668]
  1,2-di-(9Z-octadecenoyl)-sn-glycero-3-phosphate + CTP + H(+) = 1,2-di-(9Z-octadecenoyl)-sn-glycero-3-cytidine-5'-diphosphate + diphosphate [RHEA:45676]
  1-hexadecanoyl-2-(5Z,8Z,11Z,14Z-eicosatetraenoyl)-sn-glycero-3-phosphate + CTP + H(+) = 1-hexadecanoyl-2-(5Z,8Z,11Z,14Z-eicosatetraenoyl)-sn-glycero-3-cytidine-5'-diphosphate + diphosphate [RHEA:45652]
Step 3 of 3: phosphatidate cytidylyltransferase (EC 2.7.7.41). Genes: LOC108924999 (A0A8C9TDI8)
  a 1,2-diacyl-sn-glycero-3-phosphate + CTP + H(+) = a CDP-1,2-diacyl-sn-glycerol + diphosphate [RHEA:16229]
  1,2-di-(5Z,8Z,11Z,14Z)-eicosatetraenoyl-sn-glycero-3-phosphate + CTP + H(+) = 1,2-di-(5Z,8Z,11Z,14Z-eicosatetraenoyl)-sn-glycero-3-cytidine-5'-diphosphate + diphosphate [RHEA:45656]
  1-octadecanoyl-2-(5Z,8Z,11Z,14Z-eicosatetraenoyl)-sn-glycero-3-phosphate + CTP + H(+) = 1-octadecanoyl-2-(5Z,8Z,11Z,14Z-eicosatetraenoyl)-sn-glycero-3-cytidine-5'-diphosphate + diphosphate [RHEA:45648]
  1,2-di-(9Z,12Z-octadecadienoyl)-sn-glycero-3-phosphate + CTP + H(+) = 1,2-di-(9Z,12Z-octadecadienoyl)-sn-glycero-3-cytidine-5'-diphosphate + diphosphate [RHEA:45672]
  1-octadecanoyl-2-(9Z,12Z-octadecadienoyl)-sn-glycero-3-phosphate + CTP + H(+) = 1-octadecanoyl-2-(9Z,12Z-octadecadienoyl)-sn-glycero-3-cytidine-5'-diphosphate + diphosphate [RHEA:45660]
  1-octadecanoyl-2-(4Z,7Z,10Z,13Z,16Z,19Z-docosahexaenoyl)-sn-glycero-3-phosphate + CTP + H(+) = 1-octadecanoyl-2-(4Z,7Z,10Z,13Z,16Z,19Z-docosahexaenoyl)-sn-glycero-3-cytidine-5'-diphosphate + diphosphate [RHEA:45668]
  1,2-di-(9Z-octadecenoyl)-sn-glycero-3-phosphate + CTP + H(+) = 1,2-di-(9Z-octadecenoyl)-sn-glycero-3-cytidine-5'-diphosphate + diphosphate [RHEA:45676]
  1-hexadecanoyl-2-(5Z,8Z,11Z,14Z-eicosatetraenoyl)-sn-glycero-3-phosphate + CTP + H(+) = 1-hexadecanoyl-2-(5Z,8Z,11Z,14Z-eicosatetraenoyl)-sn-glycero-3-cytidine-5'-diphosphate + diphosphate [RHEA:45652]
  1-octadecanoyl-2-(9Z-octadecenoyl)-sn-glycero-3-phosphate + CTP + H(+) = 1-octadecanoyl-2-(9Z-octadecenoyl)-sn-glycero-3-cytidine-5'-diphosphate + diphosphate [RHEA:45664]
Step 3 of 3: phosphatidate cytidylyltransferase (EC 2.7.7.41). Genes: cds2 (A0A8C9TV92)
  a 1,2-diacyl-sn-glycero-3-phosphate + CTP + H(+) = a CDP-1,2-diacyl-sn-glycerol + diphosphate [RHEA:16229]
  1-octadecanoyl-2-(9Z,12Z-octadecadienoyl)-sn-glycero-3-phosphate + CTP + H(+) = 1-octadecanoyl-2-(9Z,12Z-octadecadienoyl)-sn-glycero-3-cytidine-5'-diphosphate + diphosphate [RHEA:45660]
  1-octadecanoyl-2-(5Z,8Z,11Z,14Z-eicosatetraenoyl)-sn-glycero-3-phosphate + CTP + H(+) = 1-octadecanoyl-2-(5Z,8Z,11Z,14Z-eicosatetraenoyl)-sn-glycero-3-cytidine-5'-diphosphate + diphosphate [RHEA:45648]
  1-octadecanoyl-2-(9Z-octadecenoyl)-sn-glycero-3-phosphate + CTP + H(+) = 1-octadecanoyl-2-(9Z-octadecenoyl)-sn-glycero-3-cytidine-5'-diphosphate + diphosphate [RHEA:45664]
  1,2-di-(9Z,12Z-octadecadienoyl)-sn-glycero-3-phosphate + CTP + H(+) = 1,2-di-(9Z,12Z-octadecadienoyl)-sn-glycero-3-cytidine-5'-diphosphate + diphosphate [RHEA:45672]
  1,2-di-(9Z-octadecenoyl)-sn-glycero-3-phosphate + CTP + H(+) = 1,2-di-(9Z-octadecenoyl)-sn-glycero-3-cytidine-5'-diphosphate + diphosphate [RHEA:45676]
  1-hexadecanoyl-2-(5Z,8Z,11Z,14Z-eicosatetraenoyl)-sn-glycero-3-phosphate + CTP + H(+) = 1-hexadecanoyl-2-(5Z,8Z,11Z,14Z-eicosatetraenoyl)-sn-glycero-3-cytidine-5'-diphosphate + diphosphate [RHEA:45652]
  1-octadecanoyl-2-(4Z,7Z,10Z,13Z,16Z,19Z-docosahexaenoyl)-sn-glycero-3-phosphate + CTP + H(+) = 1-octadecanoyl-2-(4Z,7Z,10Z,13Z,16Z,19Z-docosahexaenoyl)-sn-glycero-3-cytidine-5'-diphosphate + diphosphate [RHEA:45668]
  1,2-di-(5Z,8Z,11Z,14Z)-eicosatetraenoyl-sn-glycero-3-phosphate + CTP + H(+) = 1,2-di-(5Z,8Z,11Z,14Z-eicosatetraenoyl)-sn-glycero-3-cytidine-5'-diphosphate + diphosphate [RHEA:45656]
Step 3 of 3: phosphatidate cytidylyltransferase (EC 2.7.7.41). Genes: cds1 (A0A8C9TNX2)
  a 1,2-diacyl-sn-glycero-3-phosphate + CTP + H(+) = a CDP-1,2-diacyl-sn-glycerol + diphosphate [RHEA:16229]
  1-octadecanoyl-2-(9Z-octadecenoyl)-sn-glycero-3-phosphate + CTP + H(+) = 1-octadecanoyl-2-(9Z-octadecenoyl)-sn-glycero-3-cytidine-5'-diphosphate + diphosphate [RHEA:45664]
  1-octadecanoyl-2-(5Z,8Z,11Z,14Z-eicosatetraenoyl)-sn-glycero-3-phosphate + CTP + H(+) = 1-octadecanoyl-2-(5Z,8Z,11Z,14Z-eicosatetraenoyl)-sn-glycero-3-cytidine-5'-diphosphate + diphosphate [RHEA:45648]
  1-octadecanoyl-2-(4Z,7Z,10Z,13Z,16Z,19Z-docosahexaenoyl)-sn-glycero-3-phosphate + CTP + H(+) = 1-octadecanoyl-2-(4Z,7Z,10Z,13Z,16Z,19Z-docosahexaenoyl)-sn-glycero-3-cytidine-5'-diphosphate + diphosphate [RHEA:45668]
  1-hexadecanoyl-2-(5Z,8Z,11Z,14Z-eicosatetraenoyl)-sn-glycero-3-phosphate + CTP + H(+) = 1-hexadecanoyl-2-(5Z,8Z,11Z,14Z-eicosatetraenoyl)-sn-glycero-3-cytidine-5'-diphosphate + diphosphate [RHEA:45652]
  1,2-di-(9Z,12Z-octadecadienoyl)-sn-glycero-3-phosphate + CTP + H(+) = 1,2-di-(9Z,12Z-octadecadienoyl)-sn-glycero-3-cytidine-5'-diphosphate + diphosphate [RHEA:45672]
  1-octadecanoyl-2-(9Z,12Z-octadecadienoyl)-sn-glycero-3-phosphate + CTP + H(+) = 1-octadecanoyl-2-(9Z,12Z-octadecadienoyl)-sn-glycero-3-cytidine-5'-diphosphate + diphosphate [RHEA:45660]
  1,2-di-(5Z,8Z,11Z,14Z)-eicosatetraenoyl-sn-glycero-3-phosphate + CTP + H(+) = 1,2-di-(5Z,8Z,11Z,14Z-eicosatetraenoyl)-sn-glycero-3-cytidine-5'-diphosphate + diphosphate [RHEA:45656]
  1,2-di-(9Z-octadecenoyl)-sn-glycero-3-phosphate + CTP + H(+) = 1,2-di-(9Z-octadecenoyl)-sn-glycero-3-cytidine-5'-diphosphate + diphosphate [RHEA:45676]
Step 3 of 3: phosphatidate cytidylyltransferase (EC 2.7.7.41). Genes: cds1 (A0A8C9WDB9)
  a 1,2-diacyl-sn-glycero-3-phosphate + CTP + H(+) = a CDP-1,2-diacyl-sn-glycerol + diphosphate [RHEA:16229]
  1-octadecanoyl-2-(4Z,7Z,10Z,13Z,16Z,19Z-docosahexaenoyl)-sn-glycero-3-phosphate + CTP + H(+) = 1-octadecanoyl-2-(4Z,7Z,10Z,13Z,16Z,19Z-docosahexaenoyl)-sn-glycero-3-cytidine-5'-diphosphate + diphosphate [RHEA:45668]
  1,2-di-(9Z-octadecenoyl)-sn-glycero-3-phosphate + CTP + H(+) = 1,2-di-(9Z-octadecenoyl)-sn-glycero-3-cytidine-5'-diphosphate + diphosphate [RHEA:45676]
  1-hexadecanoyl-2-(5Z,8Z,11Z,14Z-eicosatetraenoyl)-sn-glycero-3-phosphate + CTP + H(+) = 1-hexadecanoyl-2-(5Z,8Z,11Z,14Z-eicosatetraenoyl)-sn-glycero-3-cytidine-5'-diphosphate + diphosphate [RHEA:45652]
  1-octadecanoyl-2-(9Z,12Z-octadecadienoyl)-sn-glycero-3-phosphate + CTP + H(+) = 1-octadecanoyl-2-(9Z,12Z-octadecadienoyl)-sn-glycero-3-cytidine-5'-diphosphate + diphosphate [RHEA:45660]
  1-octadecanoyl-2-(5Z,8Z,11Z,14Z-eicosatetraenoyl)-sn-glycero-3-phosphate + CTP + H(+) = 1-octadecanoyl-2-(5Z,8Z,11Z,14Z-eicosatetraenoyl)-sn-glycero-3-cytidine-5'-diphosphate + diphosphate [RHEA:45648]
  1,2-di-(5Z,8Z,11Z,14Z)-eicosatetraenoyl-sn-glycero-3-phosphate + CTP + H(+) = 1,2-di-(5Z,8Z,11Z,14Z-eicosatetraenoyl)-sn-glycero-3-cytidine-5'-diphosphate + diphosphate [RHEA:45656]
  1,2-di-(9Z,12Z-octadecadienoyl)-sn-glycero-3-phosphate + CTP + H(+) = 1,2-di-(9Z,12Z-octadecadienoyl)-sn-glycero-3-cytidine-5'-diphosphate + diphosphate [RHEA:45672]
  1-octadecanoyl-2-(9Z-octadecenoyl)-sn-glycero-3-phosphate + CTP + H(+) = 1-octadecanoyl-2-(9Z-octadecenoyl)-sn-glycero-3-cytidine-5'-diphosphate + diphosphate [RHEA:45664]
Step 3 of 3: phosphatidate cytidylyltransferase (EC 2.7.7.41). Genes: LOC108924999 (A0A8C9S1X5)
  a 1,2-diacyl-sn-glycero-3-phosphate + CTP + H(+) = a CDP-1,2-diacyl-sn-glycerol + diphosphate [RHEA:16229]
  1,2-di-(9Z,12Z-octadecadienoyl)-sn-glycero-3-phosphate + CTP + H(+) = 1,2-di-(9Z,12Z-octadecadienoyl)-sn-glycero-3-cytidine-5'-diphosphate + diphosphate [RHEA:45672]
  1,2-di-(9Z-octadecenoyl)-sn-glycero-3-phosphate + CTP + H(+) = 1,2-di-(9Z-octadecenoyl)-sn-glycero-3-cytidine-5'-diphosphate + diphosphate [RHEA:45676]
  1-hexadecanoyl-2-(5Z,8Z,11Z,14Z-eicosatetraenoyl)-sn-glycero-3-phosphate + CTP + H(+) = 1-hexadecanoyl-2-(5Z,8Z,11Z,14Z-eicosatetraenoyl)-sn-glycero-3-cytidine-5'-diphosphate + diphosphate [RHEA:45652]
  1-octadecanoyl-2-(9Z,12Z-octadecadienoyl)-sn-glycero-3-phosphate + CTP + H(+) = 1-octadecanoyl-2-(9Z,12Z-octadecadienoyl)-sn-glycero-3-cytidine-5'-diphosphate + diphosphate [RHEA:45660]
  1-octadecanoyl-2-(4Z,7Z,10Z,13Z,16Z,19Z-docosahexaenoyl)-sn-glycero-3-phosphate + CTP + H(+) = 1-octadecanoyl-2-(4Z,7Z,10Z,13Z,16Z,19Z-docosahexaenoyl)-sn-glycero-3-cytidine-5'-diphosphate + diphosphate [RHEA:45668]
  1,2-di-(5Z,8Z,11Z,14Z)-eicosatetraenoyl-sn-glycero-3-phosphate + CTP + H(+) = 1,2-di-(5Z,8Z,11Z,14Z-eicosatetraenoyl)-sn-glycero-3-cytidine-5'-diphosphate + diphosphate [RHEA:45656]
  1-octadecanoyl-2-(9Z-octadecenoyl)-sn-glycero-3-phosphate + CTP + H(+) = 1-octadecanoyl-2-(9Z-octadecenoyl)-sn-glycero-3-cytidine-5'-diphosphate + diphosphate [RHEA:45664]
  1-octadecanoyl-2-(5Z,8Z,11Z,14Z-eicosatetraenoyl)-sn-glycero-3-phosphate + CTP + H(+) = 1-octadecanoyl-2-(5Z,8Z,11Z,14Z-eicosatetraenoyl)-sn-glycero-3-cytidine-5'-diphosphate + diphosphate [RHEA:45648]
Step 3 of 3: phosphatidate cytidylyltransferase (EC 2.7.7.41). Genes: cds1 (A0A0P7WE69)
  a 1,2-diacyl-sn-glycero-3-phosphate + CTP + H(+) = a CDP-1,2-diacyl-sn-glycerol + diphosphate [RHEA:16229]
  1,2-di-(9Z,12Z-octadecadienoyl)-sn-glycero-3-phosphate + CTP + H(+) = 1,2-di-(9Z,12Z-octadecadienoyl)-sn-glycero-3-cytidine-5'-diphosphate + diphosphate [RHEA:45672]
  1,2-di-(9Z-octadecenoyl)-sn-glycero-3-phosphate + CTP + H(+) = 1,2-di-(9Z-octadecenoyl)-sn-glycero-3-cytidine-5'-diphosphate + diphosphate [RHEA:45676]
  1-hexadecanoyl-2-(5Z,8Z,11Z,14Z-eicosatetraenoyl)-sn-glycero-3-phosphate + CTP + H(+) = 1-hexadecanoyl-2-(5Z,8Z,11Z,14Z-eicosatetraenoyl)-sn-glycero-3-cytidine-5'-diphosphate + diphosphate [RHEA:45652]
  1-octadecanoyl-2-(9Z-octadecenoyl)-sn-glycero-3-phosphate + CTP + H(+) = 1-octadecanoyl-2-(9Z-octadecenoyl)-sn-glycero-3-cytidine-5'-diphosphate + diphosphate [RHEA:45664]
  1-octadecanoyl-2-(4Z,7Z,10Z,13Z,16Z,19Z-docosahexaenoyl)-sn-glycero-3-phosphate + CTP + H(+) = 1-octadecanoyl-2-(4Z,7Z,10Z,13Z,16Z,19Z-docosahexaenoyl)-sn-glycero-3-cytidine-5'-diphosphate + diphosphate [RHEA:45668]
  1,2-di-(5Z,8Z,11Z,14Z)-eicosatetraenoyl-sn-glycero-3-phosphate + CTP + H(+) = 1,2-di-(5Z,8Z,11Z,14Z-eicosatetraenoyl)-sn-glycero-3-cytidine-5'-diphosphate + diphosphate [RHEA:45656]
  1-octadecanoyl-2-(5Z,8Z,11Z,14Z-eicosatetraenoyl)-sn-glycero-3-phosphate + CTP + H(+) = 1-octadecanoyl-2-(5Z,8Z,11Z,14Z-eicosatetraenoyl)-sn-glycero-3-cytidine-5'-diphosphate + diphosphate [RHEA:45648]
  1-octadecanoyl-2-(9Z,12Z-octadecadienoyl)-sn-glycero-3-phosphate + CTP + H(+) = 1-octadecanoyl-2-(9Z,12Z-octadecadienoyl)-sn-glycero-3-cytidine-5'-diphosphate + diphosphate [RHEA:45660]
Step 3 of 3: phosphatidate cytidylyltransferase (EC 2.7.7.41). Genes: cds2 (A0A8C9SQT5)
  a 1,2-diacyl-sn-glycero-3-phosphate + CTP + H(+) = a CDP-1,2-diacyl-sn-glycerol + diphosphate [RHEA:16229]
  1,2-di-(9Z-octadecenoyl)-sn-glycero-3-phosphate + CTP + H(+) = 1,2-di-(9Z-octadecenoyl)-sn-glycero-3-cytidine-5'-diphosphate + diphosphate [RHEA:45676]
  1-hexadecanoyl-2-(5Z,8Z,11Z,14Z-eicosatetraenoyl)-sn-glycero-3-phosphate + CTP + H(+) = 1-hexadecanoyl-2-(5Z,8Z,11Z,14Z-eicosatetraenoyl)-sn-glycero-3-cytidine-5'-diphosphate + diphosphate [RHEA:45652]
  1-octadecanoyl-2-(9Z-octadecenoyl)-sn-glycero-3-phosphate + CTP + H(+) = 1-octadecanoyl-2-(9Z-octadecenoyl)-sn-glycero-3-cytidine-5'-diphosphate + diphosphate [RHEA:45664]
  1-octadecanoyl-2-(4Z,7Z,10Z,13Z,16Z,19Z-docosahexaenoyl)-sn-glycero-3-phosphate + CTP + H(+) = 1-octadecanoyl-2-(4Z,7Z,10Z,13Z,16Z,19Z-docosahexaenoyl)-sn-glycero-3-cytidine-5'-diphosphate + diphosphate [RHEA:45668]
  1,2-di-(5Z,8Z,11Z,14Z)-eicosatetraenoyl-sn-glycero-3-phosphate + CTP + H(+) = 1,2-di-(5Z,8Z,11Z,14Z-eicosatetraenoyl)-sn-glycero-3-cytidine-5'-diphosphate + diphosphate [RHEA:45656]
  1-octadecanoyl-2-(5Z,8Z,11Z,14Z-eicosatetraenoyl)-sn-glycero-3-phosphate + CTP + H(+) = 1-octadecanoyl-2-(5Z,8Z,11Z,14Z-eicosatetraenoyl)-sn-glycero-3-cytidine-5'-diphosphate + diphosphate [RHEA:45648]
  1-octadecanoyl-2-(9Z,12Z-octadecadienoyl)-sn-glycero-3-phosphate + CTP + H(+) = 1-octadecanoyl-2-(9Z,12Z-octadecadienoyl)-sn-glycero-3-cytidine-5'-diphosphate + diphosphate [RHEA:45660]
  1,2-di-(9Z,12Z-octadecadienoyl)-sn-glycero-3-phosphate + CTP + H(+) = 1,2-di-(9Z,12Z-octadecadienoyl)-sn-glycero-3-cytidine-5'-diphosphate + diphosphate [RHEA:45672]
Step 3 of 3: phosphatidate cytidylyltransferase (EC 2.7.7.41). Genes: cds2 (A0A8C9VG59)
  a 1,2-diacyl-sn-glycero-3-phosphate + CTP + H(+) = a CDP-1,2-diacyl-sn-glycerol + diphosphate [RHEA:16229]
  1,2-di-(9Z-octadecenoyl)-sn-glycero-3-phosphate + CTP + H(+) = 1,2-di-(9Z-octadecenoyl)-sn-glycero-3-cytidine-5'-diphosphate + diphosphate [RHEA:45676]
  1-hexadecanoyl-2-(5Z,8Z,11Z,14Z-eicosatetraenoyl)-sn-glycero-3-phosphate + CTP + H(+) = 1-hexadecanoyl-2-(5Z,8Z,11Z,14Z-eicosatetraenoyl)-sn-glycero-3-cytidine-5'-diphosphate + diphosphate [RHEA:45652]
  1-octadecanoyl-2-(4Z,7Z,10Z,13Z,16Z,19Z-docosahexaenoyl)-sn-glycero-3-phosphate + CTP + H(+) = 1-octadecanoyl-2-(4Z,7Z,10Z,13Z,16Z,19Z-docosahexaenoyl)-sn-glycero-3-cytidine-5'-diphosphate + diphosphate [RHEA:45668]
  1-octadecanoyl-2-(5Z,8Z,11Z,14Z-eicosatetraenoyl)-sn-glycero-3-phosphate + CTP + H(+) = 1-octadecanoyl-2-(5Z,8Z,11Z,14Z-eicosatetraenoyl)-sn-glycero-3-cytidine-5'-diphosphate + diphosphate [RHEA:45648]
  1-octadecanoyl-2-(9Z-octadecenoyl)-sn-glycero-3-phosphate + CTP + H(+) = 1-octadecanoyl-2-(9Z-octadecenoyl)-sn-glycero-3-cytidine-5'-diphosphate + diphosphate [RHEA:45664]
  1,2-di-(9Z,12Z-octadecadienoyl)-sn-glycero-3-phosphate + CTP + H(+) = 1,2-di-(9Z,12Z-octadecadienoyl)-sn-glycero-3-cytidine-5'-diphosphate + diphosphate [RHEA:45672]
  1-octadecanoyl-2-(9Z,12Z-octadecadienoyl)-sn-glycero-3-phosphate + CTP + H(+) = 1-octadecanoyl-2-(9Z,12Z-octadecadienoyl)-sn-glycero-3-cytidine-5'-diphosphate + diphosphate [RHEA:45660]
  1,2-di-(5Z,8Z,11Z,14Z)-eicosatetraenoyl-sn-glycero-3-phosphate + CTP + H(+) = 1,2-di-(5Z,8Z,11Z,14Z-eicosatetraenoyl)-sn-glycero-3-cytidine-5'-diphosphate + diphosphate [RHEA:45656]
Step 3 of 3: phosphatidate cytidylyltransferase (EC 2.7.7.41). Genes: LOC108924999 (A0A8C9W5L0), cds1 (A0A8C9WIN1)
  a 1,2-diacyl-sn-glycero-3-phosphate + CTP + H(+) = a CDP-1,2-diacyl-sn-glycerol + diphosphate [RHEA:16229]
  1,2-di-(9Z-octadecenoyl)-sn-glycero-3-phosphate + CTP + H(+) = 1,2-di-(9Z-octadecenoyl)-sn-glycero-3-cytidine-5'-diphosphate + diphosphate [RHEA:45676]
  1-octadecanoyl-2-(4Z,7Z,10Z,13Z,16Z,19Z-docosahexaenoyl)-sn-glycero-3-phosphate + CTP + H(+) = 1-octadecanoyl-2-(4Z,7Z,10Z,13Z,16Z,19Z-docosahexaenoyl)-sn-glycero-3-cytidine-5'-diphosphate + diphosphate [RHEA:45668]
  1-hexadecanoyl-2-(5Z,8Z,11Z,14Z-eicosatetraenoyl)-sn-glycero-3-phosphate + CTP + H(+) = 1-hexadecanoyl-2-(5Z,8Z,11Z,14Z-eicosatetraenoyl)-sn-glycero-3-cytidine-5'-diphosphate + diphosphate [RHEA:45652]
  1-octadecanoyl-2-(9Z,12Z-octadecadienoyl)-sn-glycero-3-phosphate + CTP + H(+) = 1-octadecanoyl-2-(9Z,12Z-octadecadienoyl)-sn-glycero-3-cytidine-5'-diphosphate + diphosphate [RHEA:45660]
  1-octadecanoyl-2-(5Z,8Z,11Z,14Z-eicosatetraenoyl)-sn-glycero-3-phosphate + CTP + H(+) = 1-octadecanoyl-2-(5Z,8Z,11Z,14Z-eicosatetraenoyl)-sn-glycero-3-cytidine-5'-diphosphate + diphosphate [RHEA:45648]
  1,2-di-(9Z,12Z-octadecadienoyl)-sn-glycero-3-phosphate + CTP + H(+) = 1,2-di-(9Z,12Z-octadecadienoyl)-sn-glycero-3-cytidine-5'-diphosphate + diphosphate [RHEA:45672]
  1-octadecanoyl-2-(9Z-octadecenoyl)-sn-glycero-3-phosphate + CTP + H(+) = 1-octadecanoyl-2-(9Z-octadecenoyl)-sn-glycero-3-cytidine-5'-diphosphate + diphosphate [RHEA:45664]
  1,2-di-(5Z,8Z,11Z,14Z)-eicosatetraenoyl-sn-glycero-3-phosphate + CTP + H(+) = 1,2-di-(5Z,8Z,11Z,14Z-eicosatetraenoyl)-sn-glycero-3-cytidine-5'-diphosphate + diphosphate [RHEA:45656]
